# Biotin metabolism - Novosphingobium decolorationis
KEGG pathway ndr00780
Organism: Novosphingobium decolorationis (Prokaryotes > Bacteria > Alphaproteobacteria > Novosphingobium)
Derived from the reference map by orthology, which does not show that the pathway is active here.
Only part of this genome's gene assignments is listed here.
Class: Metabolism > Metabolism of cofactors and vitamins

Biotin (vitamin H or vitamin B7) is the essential cofactor of biotin-dependent carboxylases, such as pyruvate carboxylase and acetyl-CoA carboxylase. Mammals cannot synthesize biotin, while in bacteria, fungi, and plants it is synthesized from pimelate thioester through different pathways. In E. coli and many organisms, pimelate thioester is derived from malonyl-ACP. The pathway starts with the methylation to malonyl-ACP methyl ester, followed by the fatty acid chain elongation cycle to form pimeloyl-ACP methyl ester, which is then demethylated to form pimeloyl-ACP. Pimeloyl-ACP is converted to biotin through the final four steps in the biotin bicyclic ring assembly, which are conserved among biotin-producing organisms. In B. subtilis, biotin is derived from pimeloyl-ACP formed by oxidative cleavage of long-chain acyl-ACPs. Some bacteria synthesize biotin from pimeloyl-CoA derived from pimelate. Biotin is covalently attached to biotin-dependent carboxylase by biotin protein ligase, also known as holocarboxylase synthase in mammals, to form an active holocarboxylase. After degradation of the biotinylated carboxylase into biocytin, it is further degraded by biotinidase to release free biotin, which is recycled in holocarboxylase synthesis. Biotin is catabolized by beta-oxidation of the valeric acid side chain or oxidation of sulfur in the heterocyclic ring.

Pimeloyl-ACP biosynthesis, BioC-BioH pathway, malonyl-ACP => pimeloyl-ACP (module M00572, complete in this genome)
Step 1: Malonyl-[acyl-carrier protein] => Malonyl-[acp] methyl ester. Reaction R09543.
Step 2: Malonyl-[acp] methyl ester => 3-Ketoglutaryl-[acp] methyl ester. Malonyl-[acp] methyl ester + Malonyl-[acyl-carrier protein] <=> 3-Ketoglutaryl-[acp] methyl ester + CO2 + Acyl-carrier protein (R10115, EC 2.3.1.179). Catalysed by 3-oxoacyl-[acyl-carrier-protein] synthase II: fabF (HT578_00205).
Step 3: 3-Ketoglutaryl-[acp] methyl ester => 3-Hydroxyglutaryl-[acp] methyl ester. 3-Ketoglutaryl-[acp] methyl ester + NADPH + H+ <=> 3-Hydroxyglutaryl-[acp] methyl ester + NADP+ (R10116, EC 1.1.1.100). Catalysed by 3-oxoacyl-[acyl-carrier protein] reductase: HT578_02045, HT578_10890, fabG (HT578_20670).
Step 4: 3-Hydroxyglutaryl-[acp] methyl ester => Enoylglutaryl-[acp] methyl ester. 3-Hydroxyglutaryl-[acp] methyl ester <=> Enoylglutaryl-[acp] methyl ester + H2O (R10117, EC 4.2.1.59). Catalysed by 3-hydroxyacyl-[acyl-carrier-protein] dehydratase: fabZ (HT578_00045).
Step 5: Enoylglutaryl-[acp] methyl ester => Glutaryl-[acp] methyl ester. Enoylglutaryl-[acp] methyl ester + NADPH + H+ <=> Glutaryl-[acp] methyl ester + NADP+ (R10118, EC 1.3.1.10). Catalysed by enoyl-[acyl-carrier protein] reductase I: fabI (HT578_02530), fabI (HT578_12660).
Step 6: Glutaryl-[acp] methyl ester => 3-Ketopimeloyl-[acp] methyl ester. Glutaryl-[acp] methyl ester + Malonyl-[acyl-carrier protein] <=> 3-Ketopimeloyl-[acp] methyl ester + CO2 + Acyl-carrier protein (R10119, EC 2.3.1.179). Catalysed by 3-oxoacyl-[acyl-carrier-protein] synthase II: fabF.
Step 7: 3-Ketopimeloyl-[acp] methyl ester => 3-Hydroxypimeloyl-[acp] methyl ester. 3-Ketopimeloyl-[acp] methyl ester + NADPH + H+ <=> 3-Hydroxypimeloyl-[acp] methyl ester + NADP+ (R10120, EC 1.1.1.100). Catalysed by 3-oxoacyl-[acyl-carrier protein] reductase: HT578_02045, HT578_10890, fabG.
Step 8: 3-Hydroxypimeloyl-[acp] methyl ester => Enoylpimeloyl-[acp] methyl ester. 3-Hydroxypimeloyl-[acp] methyl ester <=> Enoylpimeloyl-[acp] methyl ester + H2O (R10121, EC 4.2.1.59). Catalysed by 3-hydroxyacyl-[acyl-carrier-protein] dehydratase: fabZ.
Step 9: Enoylpimeloyl-[acp] methyl ester => Pimeloyl-[acyl-carrier protein] methyl ester. Enoylpimeloyl-[acp] methyl ester + NADPH + H+ <=> Pimeloyl-[acyl-carrier protein] methyl ester + NADP+ (R10122, EC 1.3.1.10). Catalysed by enoyl-[acyl-carrier protein] reductase I: fabI.
Step 10: Pimeloyl-[acyl-carrier protein] methyl ester => Pimeloyl-[acyl-carrier protein]. Pimeloyl-[acyl-carrier protein] methyl ester + H2O <=> Pimeloyl-[acyl-carrier protein] + Methanol (R09725, EC 3.1.1.85). Catalysed by pimeloyl-[acyl-carrier protein] methyl ester esterase: HT578_11305.

Biotin biosynthesis, pimeloyl-ACP/CoA => biotin (module M00123, complete in this genome)
Step 1: Pimeloyl-[acyl-carrier protein] => 8-Amino-7-oxononanoate. Pimeloyl-[acyl-carrier protein] + L-Alanine <=> 8-Amino-7-oxononanoate + Acyl-carrier protein + CO2 (R10124, EC 2.3.1.47). Catalysed by 8-amino-7-oxononanoate synthase: bioF (HT578_11300), HT578_15760.
Step 2: New starting compound: Pimeloyl-CoA => 8-Amino-7-oxononanoate. Pimeloyl-CoA + L-Alanine <=> 8-Amino-7-oxononanoate + CoA + CO2 (R03210, EC 2.3.1.47). Catalysed by 8-amino-7-oxononanoate synthase: bioF, HT578_15760.
Step 3: 8-Amino-7-oxononanoate => 7,8-Diaminononanoate. S-Adenosyl-L-methionine + 8-Amino-7-oxononanoate <=> S-Adenosyl-4-methylthio-2-oxobutanoate + 7,8-Diaminononanoate (R03231, EC 2.6.1.62). Catalysed by adenosylmethionine---8-amino-7-oxononanoate aminotransferase: HT578_11320.
Step 4: 7,8-Diaminononanoate => Dethiobiotin. ATP + 7,8-Diaminononanoate + CO2 <=> ADP + Orthophosphate + Dethiobiotin (R03182, EC 6.3.3.3). Catalysed by dethiobiotin synthetase: HT578_11310, bioD (HT578_11315).
Step 5: Dethiobiotin => Biotin. Dethiobiotin + Sulfur donor + 2 S-Adenosyl-L-methionine + 2 e- + 2 H+ <=> Biotin + 2 L-Methionine + 2 5'-Deoxyadenosine (R01078, EC 2.8.1.6). Catalysed by biotin synthase: bioB (HT578_04315), bioB (HT578_09180).

Further reactions
  8-Amino-7-(carboxyamino)nonanoate => Dethiobiotin. 8-Amino-7-(carboxyamino)nonanoate + ATP <=> Dethiobiotin + ADP + Orthophosphate (R12934, EC 6.3.3.3). Catalysed by dethiobiotin synthetase: HT578_11310, bioD.
  Biotin => Biotinyl-5'-AMP. ATP + Biotin <=> Diphosphate + Biotinyl-5'-AMP (R01074, EC 6.3.4.15). Catalysed by BirA family transcriptional regulator, biotin operon repressor / biotin---[acetyl-CoA-carboxylase] ligase: HT578_02900.
  Biotinyl-5'-AMP => Holo-[carboxylase]. Biotinyl-5'-AMP + Apo-[carboxylase] <=> AMP + Holo-[carboxylase] (R05145, EC 6.3.4.15). Catalysed by BirA family transcriptional regulator, biotin operon repressor / biotin---[acetyl-CoA-carboxylase] ligase: HT578_02900.

Modules complete in this genome
  Biotin biosynthesis, pimeloyl-ACP/CoA => biotin (M00123)
  Pimeloyl-ACP biosynthesis, BioC-BioH pathway, malonyl-ACP => pimeloyl-ACP (M00572)
